Organism: Seongchinamella sediminis. Proteins placed by automatic annotation (unreviewed entries).

Sub-pathway: L-histidine from 5-phospho-alpha-D-ribose 1-diphosphate
Step 1 of 9: ATP phosphoribosyltransferase (EC 2.4.2.17). Genes: hisG (DWB85_09970, A0A3L7DZ17)
  1-(5-phospho-beta-D-ribosyl)-ATP + diphosphate = 5-phospho-alpha-D-ribose 1-diphosphate + ATP [RHEA:18473]
Step 2 of 9: phosphoribosyl-ATP diphosphatase (EC 3.6.1.31). Genes: hisE (DWB85_02820, A0A3L7E4P2)
  1-(5-phospho-beta-D-ribosyl)-ATP + H2O = 1-(5-phospho-beta-D-ribosyl)-5'-AMP + diphosphate + H(+) [RHEA:22828]
Step 3 of 9: phosphoribosyl-AMP cyclohydrolase (EC 3.5.4.19); phosphoribosyl-ATP diphosphatase (EC 3.6.1.31). Genes: hisI (DWB85_02815, A0A3L7E3Q5)
  1-(5-phospho-beta-D-ribosyl)-5'-AMP + H2O = 1-(5-phospho-beta-D-ribosyl)-5-[(5-phospho-beta-D-ribosylamino)methylideneamino]imidazole-4-carboxamide [RHEA:20049]
  1-(5-phospho-beta-D-ribosyl)-ATP + H2O = 1-(5-phospho-beta-D-ribosyl)-5'-AMP + diphosphate + H(+) [RHEA:22828]
Step 4 of 9: 1-(5-phosphoribosyl)-5-[(5-phosphoribosylamino)methylideneamino]imidazole-4-carboxamide isomerase (EC 5.3.1.16). Genes: hisA (DWB85_03020, A0A3L7E337)
  1-(5-phospho-beta-D-ribosyl)-5-[(5-phospho-beta-D-ribosylamino)methylideneamino]imidazole-4-carboxamide = 5-[(5-phospho-1-deoxy-D-ribulos-1-ylimino)methylamino]-1-(5-phospho-beta-D-ribosyl)imidazole-4-carboxamide [RHEA:15469]
Step 5 of 9: imidazole glycerol-phosphate synthase (EC 4.3.2.10). Genes: hisF (DWB85_03015, A0A3L7E157)
  5-[(5-phospho-1-deoxy-D-ribulos-1-ylimino)methylamino]-1-(5-phospho-beta-D-ribosyl)imidazole-4-carboxamide + L-glutamine = D-erythro-1-(imidazol-4-yl)glycerol 3-phosphate + 5-amino-1-(5-phospho-beta-D-ribosyl)imidazole-4-carboxamide + L-glutamate + H(+) [RHEA:24793]
Step 5 of 9: imidazole glycerol-phosphate synthase (EC 4.3.2.10); glutaminase (EC 3.5.1.2). Genes: hisH (DWB85_03025, A0A3L7E3Z4)
  5-[(5-phospho-1-deoxy-D-ribulos-1-ylimino)methylamino]-1-(5-phospho-beta-D-ribosyl)imidazole-4-carboxamide + L-glutamine = D-erythro-1-(imidazol-4-yl)glycerol 3-phosphate + 5-amino-1-(5-phospho-beta-D-ribosyl)imidazole-4-carboxamide + L-glutamate + H(+) [RHEA:24793]
  L-glutamine + H2O = L-glutamate + NH4(+) [RHEA:15889]
Step 6 of 9: imidazoleglycerol-phosphate dehydratase (EC 4.2.1.19). Genes: hisB (DWB85_03030, A0A3L7E190)
  D-erythro-1-(imidazol-4-yl)glycerol 3-phosphate = 3-(imidazol-4-yl)-2-oxopropyl phosphate + H2O [RHEA:11040]
Step 7 of 9: histidinol-phosphate transaminase (EC 2.6.1.9). Genes: hisC (DWB85_05830, A0A3L7E3H5)
  L-histidinol phosphate + 2-oxoglutarate = 3-(imidazol-4-yl)-2-oxopropyl phosphate + L-glutamate [RHEA:23744]
Step 9 of 9: histidinol dehydrogenase (EC 1.1.1.23). Genes: hisD (DWB85_09965, A0A3L7DX57)
  L-histidinol + 2 NAD(+) + H2O = L-histidine + 2 NADH + 3 H(+) [RHEA:20641]

Not placed at a step:
Other members. Genes: hisZ (DWB85_08410, A0A3L7DYL1)

Pathway: L-histidine biosynthesis (amino-acid biosynthesis) in Seongchinamella sediminis.
